# Acinetobacter sp. WCHA55

Carbohydrate-active enzymes of this genome, by CAZy family (locus or protein name [GenBank protein]).
Taxonomy ID: 2004646
Lineage: cellular organisms; Bacteria; Pseudomonadati; Pseudomonadota; Gammaproteobacteria; Moraxellales; Moraxellaceae; Acinetobacter; unclassified Acinetobacter
Glycoside Hydrolases (GH) in 15 proteins; GlycosylTransferases (GT) in 21 proteins; Carbohydrate Esterases (CE) in 1 proteins; Carbohydrate-Binding Modules (CBM) in 4 proteins

GH3 (1): CDG62_16755 [AYA69823.1]
GH19 (1): CDG62_00350 [AYA66912.1]
GH23 (4): CDG62_10835 [AYA68804.1]; CDG62_07155 [AYA68134.1]; CDG62_05000 [AYA67762.1]; CDG62_07170 [AYA68137.1]
GH23+CBM50+CBM50+CBM50+CBM50+CBM50+CBM50+CBM50+CBM50 (1): CDG62_13530 [AYA69262.1]
GH24 (1): CDG62_12535 [AYA69089.1]
GH25 (1): CDG62_18350 [AYA70415.1]
GH103 (2): CDG62_19140 [AYA70240.1]; CDG62_07555 (MltB) [AYA68201.1]
GH108 (1): CDG62_09740 [AYA70329.1]
GHnc (3): CDG62_02160 (fragment) [AYA67246.1]; CDG62_12890 (MltG) [AYA69151.1]; CDG62_07550 [AYA68200.1]
GT2 (4): CDG62_18760 [AYA70173.1]; CDG62_15500 [AYA69607.1]; CDG62_12255 [AYA69043.1]; CDG62_05475 [AYA67846.1]
GT4 (3): CDG62_18895 [AYA70199.1]; CDG62_18890 [AYA70198.1]; CDG62_05290 [AYA67812.1]
GT19 (1): CDG62_11745 [AYA68962.1]
GT25 (2): CDG62_05440 [AYA67839.1]; CDG62_05445 [AYA67840.1]
GT28 (1): CDG62_03525 (MurG) [AYA67497.1]
GT30 (1): CDG62_03640 [AYA67519.1]
GT51 (3): CDG62_14140 (MtgA) [AYA69369.1]; CDG62_04170 [AYA67611.1]; CDG62_07830 (MrcB) [AYA68249.1]
GT119 (2): CDG62_09195 (RodA) [AYA68502.1]; CDG62_18120 (FtsW) [AYA70065.1]
GT121 (1): CDG62_18980 [AYA70214.1]
GT133 (1): CDG62_18900 [AYA70200.1]
GTnc (2): CDG62_05485 [AYA67848.1]; CDG62_05460 [AYA67843.1]
CE11 (1): CDG62_03555 [AYA67503.1]
CBM50 (3): CDG62_13575 [AYA69271.1]; CDG62_18425 [AYA70115.1]; CDG62_06390 (LysM) [AYA68001.1]